Streptomycin biosynthesis in Mycolicibacterium vanbaalenii PYR-1
Subsystem of KBase model GCF_000015305.1, a genome-scale metabolic model of Mycolicibacterium vanbaalenii PYR-1. It holds 6 reactions and 10 genes.
The model file names no subsystems; reactions are grouped by the subsystem or pathway that their identifiers have in BiGG, VMH, KEGG or MetaCyc, so a group may be only a fragment of its pathway.

1. dTTP:alpha-D-glucose-1-phosphate thymidylyltransferase (rxn01675_c0), EC 2.7.7.24
   Glucose-1-phosphate + TTP ⇌ PPi + dTDPglucose  (cytosol)
   Genes: MVAN_RS03055

2. dTDPglucose 4,6-hydro-lyase (rxn01997_c0), EC 4.2.1.46
   dTDPglucose → H2O + dTDP-4-oxo-6-deoxy-D-glucose  (cytosol)
   Genes: MVAN_RS06900 and MVAN_RS02175

3. dTDP-4-dehydro-6-deoxy-D-glucose 3,5-epimerase (rxn02000_c0), EC 5.1.3.13
   dTDP-4-oxo-6-deoxy-D-glucose ⇌ dTDP-4-oxo-L-rhamnose  (cytosol)
   Genes: MVAN_RS01095 and MVAN_RS15145 and MVAN_RS06895

4. dTDP-6-deoxy-L-mannose:NADP+ 4-oxidoreductase (rxn02003_c0), EC 1.1.1.133
   NADP + dTDP-rhamnose ⇌ NADPH + H+ + dTDP-4-oxo-L-rhamnose  (cytosol)
   Genes: MVAN_RS15145 and MVAN_RS08690

5. 1D-myo-Inositol 3-phosphate phosphohydrolase (rxn00883_c0), EC 3.1.3.25
   H2O + Inositol 3-phosphate → Phosphate + L-Inositol  (cytosol)
   Genes: MVAN_RS12355

6. myo-Inositol:NAD+ 2-oxidoreductase (rxn00879_c0), EC 1.1.1.18
   NAD + L-Inositol ⇌ NADH + H+ + 2-Inosose  (cytosol)
   Genes: MVAN_RS01970 and MVAN_RS20140

Genes: MVAN_RS01095, MVAN_RS15145, MVAN_RS06895, MVAN_RS06900, MVAN_RS02175, MVAN_RS01970, MVAN_RS20140, MVAN_RS03055, MVAN_RS12355, MVAN_RS08690